# Galactose metabolism - Vagococcus penaei
KEGG pathway vpi00052
Organism: Vagococcus penaei (Prokaryotes > Bacteria > Bacilli > Vagococcus)
Genes are placed on KEGG's reference pathway by orthology. The organism may not use every step.
Class: Metabolism > Carbohydrate metabolism

[Galactose degradation, Leloir pathway, galactose => alpha-D-glucose-1P (module M00632, complete in this genome)]
1. D-Galactose <=> alpha-D-Galactose (R10619, EC 5.1.3.3). Catalysed by aldose 1-epimerase: BW732_08210, BW732_08260, BW732_00735.
2. alpha-D-Galactose => alpha-D-Galactose 1-phosphate. ATP + alpha-D-Galactose <=> ADP + alpha-D-Galactose 1-phosphate (R01092, EC 2.7.1.6). Catalysed by galactokinase: BW732_08240.
3. alpha-D-Galactose 1-phosphate + UDP-glucose <=> UDP-alpha-D-galactose + D-Glucose 1-phosphate. UDP-glucose + alpha-D-Galactose 1-phosphate <=> D-Glucose 1-phosphate + UDP-alpha-D-galactose (R00955, EC 2.7.7.12). Catalysed by UDPglucose--hexose-1-phosphate uridylyltransferase: BW732_02190, BW732_08250.
4. UDP-alpha-D-galactose <=> UDP-glucose. UDP-glucose <=> UDP-alpha-D-galactose (R00291, EC 5.1.3.2). Catalysed by UDP-glucose 4-epimerase: BW732_01915, BW732_02195, BW732_08245.

[Further reactions]
  D-Tagatose 6-phosphate <=> D-Tagatose 1,6-bisphosphate. D-Tagatose 6-phosphate + ATP <=> D-Tagatose 1,6-bisphosphate + ADP (R03236, EC 2.7.1.11, 2.7.1.144). Catalysed by 6-phosphofructokinase 1: BW732_00135; tagatose 6-phosphate kinase: BW732_03570.
  D-Tagatose 1,6-bisphosphate <=> Glycerone phosphate + D-Glyceraldehyde 3-phosphate (R01069, EC 4.1.2.40). Catalysed by tagatose 1,6-diphosphate aldolase: BW732_03575.
  D-Tagatose 6-phosphate <=> D-Tagatose 1,6-bisphosphate. CTP + D-Tagatose 6-phosphate <=> CDP + D-Tagatose 1,6-bisphosphate (R03237, EC 2.7.1.11). Catalysed by 6-phosphofructokinase 1: BW732_00135.
  D-Tagatose 6-phosphate <=> D-Tagatose 1,6-bisphosphate. UTP + D-Tagatose 6-phosphate <=> UDP + D-Tagatose 1,6-bisphosphate (R03238, EC 2.7.1.11). Catalysed by 6-phosphofructokinase 1: BW732_00135.
  D-Tagatose 6-phosphate <=> D-Tagatose 1,6-bisphosphate. ITP + D-Tagatose 6-phosphate <=> IDP + D-Tagatose 1,6-bisphosphate (R03239, EC 2.7.1.11). Catalysed by 6-phosphofructokinase 1: BW732_00135.
  Galactitol => Galactitol 1-phosphate. Galactitol + Protein N(pi)-phospho-L-histidine <=> Galactitol 1-phosphate + Protein histidine (R05570, EC 2.7.1.200). Catalysed by galactitol PTS system EIIA component: BW732_02870; galactitol PTS system EIIB component: BW732_02860; galactitol PTS system EIIC component: BW732_02865.
  alpha-D-Glucose <=> alpha-D-Glucose 6-phosphate. ATP + alpha-D-Glucose <=> ADP + alpha-D-Glucose 6-phosphate (R01786, EC 2.7.1.2). Catalysed by glucokinase: BW732_02350.
  Galactan => D-Galactose. Galactan + H2O <=> D-Galactose + Galactan (R01105, EC 3.2.1.23). Catalysed by beta-galactosidase: BW732_05020, BW732_05025, BW732_00755.
  alpha-D-Galactosyl-(1->3)-1D-myo-inositol <=> D-Galactose + myo-Inositol. alpha-D-Galactosyl-(1->3)-1D-myo-inositol + H2O <=> myo-Inositol + D-Galactose (R01194, EC 3.2.1.22). Catalysed by alpha-galactosidase: BW732_05690.
  Raffinose => Sucrose. Raffinose + H2O <=> D-Galactose + Sucrose (R01103, EC 3.2.1.22). Catalysed by alpha-galactosidase: BW732_05690.
  Sucrose => D-Glucose + D-Fructose. Sucrose + H2O <=> D-Fructose + D-Glucose (R00801, EC 3.2.1.20, 3.2.1.26). Catalysed by alpha-glucosidase: BW732_10575; beta-fructofuranosidase: BW732_02155, BW732_03610.
  Raffinose => Melibiose. Raffinose + H2O <=> Melibiose + D-Fructose (R02410, EC 3.2.1.26). Catalysed by beta-fructofuranosidase: BW732_02155, BW732_03610.
  Melibiose => D-Galactose + D-Glucose. Melibiose + H2O <=> D-Galactose + D-Glucose (R01101, EC 3.2.1.22). Catalysed by alpha-galactosidase: BW732_05690.
  Stachyose => D-Galactose + Raffinose. Stachyose + H2O <=> Raffinose + D-Galactose (R03634, EC 3.2.1.22). Catalysed by alpha-galactosidase: BW732_05690.
  Stachyose => D-Gal alpha 1->6D-Gal alpha 1->6D-Glucose. Stachyose + H2O <=> D-Gal alpha 1->6D-Gal alpha 1->6D-Glucose + D-Fructose (R03635, EC 3.2.1.26). Catalysed by beta-fructofuranosidase: BW732_02155, BW732_03610.
  D-Gal alpha 1->6D-Gal alpha 1->6D-Glucose => Melibiose + D-Galactose. D-Gal alpha 1->6D-Gal alpha 1->6D-Glucose + H2O <=> D-Galactose + Melibiose (R05549, EC 3.2.1.22). Catalysed by alpha-galactosidase: BW732_05690.
  D-Glucose 1-phosphate <=> UDP-glucose. UTP + D-Glucose 1-phosphate <=> Diphosphate + UDP-glucose (R00289, EC 2.7.7.9). Catalysed by UTP--glucose-1-phosphate uridylyltransferase: BW732_08865.
  D-Glucose 1-phosphate <=> alpha-D-Glucose 6-phosphate (R00959, EC 5.4.2.2). Catalysed by phosphoglucomutase: BW732_01225.
  3-beta-D-Galactosyl-sn-glycerol <=> Glycerol + D-Galactose. 3-beta-D-Galactosyl-sn-glycerol + H2O <=> D-Galactose + Glycerol (R01104, EC 3.2.1.22). Catalysed by alpha-galactosidase: BW732_05690.
  Epimelibiose <=> D-Mannose + D-Galactose. Epimelibiose + H2O <=> D-Mannose + D-Galactose (R01329, EC 3.2.1.22). Catalysed by alpha-galactosidase: BW732_05690.
  Melibiitol <=> D-Sorbitol + D-Galactose. Melibiitol + H2O <=> D-Sorbitol + D-Galactose (R02926, EC 3.2.1.22). Catalysed by alpha-galactosidase: BW732_05690.
  D-Galactosamine 6-phosphate => D-Tagatose 6-phosphate. D-Galactosamine 6-phosphate + H2O <=> D-Tagatose 6-phosphate + Ammonia (R08365, EC 3.5.99.-). Catalysed by D-galactosamine 6-phosphate deaminase/isomerase: agaS (BW732_03585).

[Modules complete in this genome]
  Galactose degradation, Leloir pathway, galactose => alpha-D-glucose-1P (M00632)
  UDP-Gal biosynthesis, Gal => UDP-Gal (M00554)
